Ubiquinone biosynthesis in Halodesulfovibrio marinisediminis DSM 17456

Class: Cofactor biosynthesis. Proteins placed by automatic annotation (unreviewed entries).

Member: demethylmenaquinone methyltransferase (EC 2.1.1.163). Genes: menG (SAMN02745161_1646, A0A1N6GJZ9)
  a 2-demethylmenaquinol + S-adenosyl-L-methionine = a menaquinol + S-adenosyl-L-homocysteine + H(+) [RHEA:42640]
